Organism: Blastomyces percursus. Proteins placed by automatic annotation (unreviewed entries).

Other members. Genes: ACJ73_09499 (A0A1J9P6B4)

Pathway: 7,8-dihydroneopterin triphosphate biosynthesis (cofactor biosynthesis) in Blastomyces percursus.
